Riboflavin biosynthesis in Ureibacillus endophyticus

Class: Cofactor biosynthesis. Proteins placed by automatic annotation (unreviewed entries).

Sub-pathway: 2-hydroxy-3-oxobutyl phosphate from D-ribulose 5-phosphate
Step 1 of 1: 3,4-dihydroxy-2-butanone-4-phosphate synthase (EC 4.1.99.12). Genes: ribB (D8M03_03330, A0A494Z9S2)
  D-ribulose 5-phosphate = (2S)-2-hydroxy-3-oxobutyl phosphate + formate + H(+) [RHEA:18457]

Sub-pathway: 5-amino-6-(D-ribitylamino)uracil from GTP
Step 1 of 4: GTP cyclohydrolase II (EC 3.5.4.25). Genes: D8M03_16370 (A0A494YT82), D8M03_00880 (A0A494ZBF5)
  GTP + 4 H2O = 2,5-diamino-6-hydroxy-4-(5-phosphoribosylamino)-pyrimidine + formate + 2 phosphate + 3 H(+) [RHEA:23704]
Step 2 of 4: diaminohydroxyphosphoribosylaminopyrimidine deaminase (EC 3.5.4.26); 5-amino-6-(5-phosphoribosylamino)uracil reductase (EC 1.1.1.193). Genes: ribD (D8M03_16365, A0A494YTE9)
  2,5-diamino-6-hydroxy-4-(5-phosphoribosylamino)-pyrimidine + H2O + H(+) = 5-amino-6-(5-phospho-D-ribosylamino)uracil + NH4(+) [RHEA:21868]
  5-amino-6-(5-phospho-D-ribitylamino)uracil + NADP(+) = 5-amino-6-(5-phospho-D-ribosylamino)uracil + NADPH + H(+) [RHEA:17845]

Sub-pathway: riboflavin from 2-hydroxy-3-oxobutyl phosphate and 5-amino-6-(D-ribitylamino)uracil
Step 1 of 2: 6,7-dimethyl-8-ribityllumazine synthase (EC 2.5.1.78). Genes: ribH (D8M03_03335, A0A494Z9S3)
  (2S)-2-hydroxy-3-oxobutyl phosphate + 5-amino-6-(D-ribitylamino)uracil = 6,7-dimethyl-8-(1-D-ribityl)lumazine + phosphate + 2 H2O + H(+) [RHEA:26152]
